# Vesicle trafficking > post-Golgi trafficking > vesicle tethering > RAB5-RAB7-dependent pathway > RAB5 canonical effector (EREX)

Organism: Davidia involucrata
Source: MapMan bin assignment (PLAZA 5.0)

Genes assigned to this bin (3):
- Dinv30618
- Dinv08630
- Dinv18209

Identifier: 22.3.4.5.3
Parent bin: Vesicle trafficking > post-Golgi trafficking > vesicle tethering > RAB5-RAB7-dependent pathway
